Organism: Utricularia gibba
Source: MapMan bin assignment (PLAZA 5.0)

Genes assigned to this bin (1):
- unitig_46.g17964

MapMan bin: Protein modification > cysteine disulfide formation > chloroplast > protein disulfide isomerase (LQY1)
Identifier: 18.12.2.2
Parent bin: Protein modification > cysteine disulfide formation > chloroplast
